A KEGG organism pathway
Organism: Armigeres subalbatus (Eukaryotes > Animals > Insects > Diptera)
Projected from a reference pathway through KEGG orthologs, so not all of it need apply to this organism.

Interactions and regulation (reference wiring, genes placed by orthology)
- Key: -> activation, -| inhibition, => induced expression, =| repressed expression, --- binding, -+- dissociation, ..> indirect effect, -/- lost interaction, ... state change.
- fj -| ds
- ds --- ft/134204214 [FAT4]
- ft/134204214 [FAT4] -| dachs (indirect effect)
- ft/134204214 [FAT4] -> ex
- dachs -| wts
- wts -| yki (phosphorylation)
- ex --- Mer
- ex -> hpo
- Mer --- kibra
- Mer -> sav
- kibra -> sav
- hpo -> wts; mats (phosphorylation)
- 134212064 [ED]/134212065 [ED] --- 134212064 [ED]/134212065 [ED]
- 134212064 [ED]/134212065 [ED] --- 134207960 [ACTB_G1] group (134207960 [ACTB_G1], 134209898 [ACTB_G1], 134220679 [ACTB_G1], 134220688 [ACTB_G1], 134221264 [ACTB_G1], 134221277 [ACTB_G1], 134221280 [ACTB_G1], 134221281 [ACTB_G1], 134225740 [ACTB_G1])
- 134207960 [ACTB_G1] group -| wts (indirect effect)
- dco -> ft/134204214 [FAT4] (phosphorylation)
- lft -> ft/134204214 [FAT4]
- l(2)gl -| aPKC
- aPKC -> Rassf (indirect effect)
- Rassf -| hpo
- egr -> wgn
- wgn -> bsk/134218129 [JNK] (indirect effect)
- bsk/134218129 [JNK] -| wts (indirect effect)
- 134209193 [RERE] --- ft/134204214 [FAT4]
- app -> dachs (indirect effect)
- fj -> ft/134204214 [FAT4]
- 134208001 [TP63]/134219885 [TP63] -> hpo
- the complex of yki + scalloped => dia; 134212191 [CCNE]; Myc; ex; kibra; fj; crb; dally; wg; vn; 134227984 [KRN]
- crb --- crb
- crb -> ex
- jub -| sav; wts
- l(2)gl -| yki (indirect effect)
- the complex of 134205300 [HTH] + yki => Myc

Genes
- lft (134212923): protein limb expression 1 homolog isoform X1 [K16673]
- fj (134213014): extracellular serine/threonine protein kinase four-jointed [K16674]
- ds (134213799): protein dachsous [K16507]
- 134204214: cadherin-related tumor suppressor-like [K16669]
- ft (134210508): cadherin-related tumor suppressor [K16669]
- dco (134213485): casein kinase I [K08960; EC 2.7.11.1]
- 134209193: proline-rich protein 36-like isoform X1 [K05628]
- app (134211527): palmitoyltransferase app [K16675; EC 2.3.1.225]
- 134218308: lipoma-preferred partner homolog [K16676]
- dachs (134212331): uncharacterized protein LOC134212331 isoform X1 [K16677]
- l(2)gl (134219643): lethal(2) giant larvae protein [K06094]
- aPKC (134226456): atypical protein kinase C isoform X1 [K06069; EC 2.7.11.13]
- Rassf (134205754): uncharacterized protein LOC134205754 [K09851]
- mts (134212051): serine/threonine-protein phosphatase PP2A [K04382; EC 3.1.3.16]
- Pp2A-29B (134213216): serine/threonine-protein phosphatase PP2A 65 kDa regulatory subunit [K03456]
- tws (134203588): protein phosphatase PP2A 55 kDa regulatory subunit isoform X1 [K04354]
- 134208001: cellular tumor antigen p53-like isoform X1 [K10149]
- 134219885: cellular tumor antigen p53-like isoform X1 [K10149]
- egr (134218333): protein eiger [K16678]
- wgn (134206955): tumor necrosis factor receptor superfamily member wengen [K16679]
- bsk (134213685): stress-activated protein kinase JNK isoform X1 [K04440; EC 2.7.11.24]
- 134218129: stress-activated protein kinase JNK-like isoform X1 [K04440; EC 2.7.11.24]
- 134212064: hemicentin-1-like isoform X1 [K16680]
- 134212065: hemicentin-1-like isoform X1 [K16680]
- 134207960: actin-5C [K05692]
- 134209898: actin, muscle [K05692]
- 134220679: actin-87E [K05692]
- 134220688: actin, cytoplasmic-like [K05692]
- 134221264: actin-1 [K05692]
- 134221277: actin, indirect flight muscle-like [K05692]
- 134221280: actin-1-like [K05692]
- 134221281: actin, indirect flight muscle-like [K05692]
- 134225740: actin, muscle-type A2-like [K05692]
- crb (134220303): protein crumbs isoform X1 [K16681]
- baz (134207880): partitioning defective 3 homolog isoform X1 [K04237]
- 134202170: partitioning defective protein 6-like [K06093]
- par-6 (134225419): partitioning defective 6 homolog beta [K06093]
- sdt (134219685): protein PALS1 isoform X1 [K06091]
- jub (134225889): LIM domain-containing protein jub isoform X1 [K16682]
- scrib (134207896): protein lap4 isoform X1 [K16175]
- dlg1 (134207939): disks large 1 tumor suppressor protein isoform X1 [K12076]
- Dlg5 (134213899): disks large homolog 5 isoform X1 [K24050]
- ex (134213203): protein expanded [K16683]
- Mer (134225621): moesin/ezrin/radixin homolog 2 isoform X1 [K16684]
- kibra (134206851): protein kibra [K16685]
- hpo (134208695): serine/threonine-protein kinase 3 [K04412]
- sav (134225650): scaffold protein salvador isoform X1 [K16686]
- wts (134205242): serine/threonine-protein kinase Warts isoform X1 [K08791; EC 2.7.11.1]
- mats (134207282): MOB kinase activator-like 1 [K06685]
- yki (134208694): transcriptional coactivator yorkie isoform X1 [K16687]
- 14-3-3zeta (134218306): 14-3-3 protein zeta isoform X1 [K16197]
- 14-3-3epsilon (134220656): 14-3-3 protein epsilon [K06630]
- 134212864: protein mothers against dpp-like [K04676]
- 134212866: protein mothers against dpp-like isoform X1 [K04676]
- scalloped (134207722): protein scalloped isoform X1 [K09448]
- 134205300: homeobox protein homothorax-like [K16672]
- dia (134212734): protein diaphanous [K16688]
- 134212191: G1/S-specific cyclin-E [K06626]
- Myc (134207976): LOW QUALITY PROTEIN: myc protein [K04377]
- dally (134217709): division abnormally delayed protein [K02306]
- wg (134213327): protein Wnt-1 [K03209]
- vn (134210782): protein vein isoform X1 [K16690]
- 134227984: pro-epidermal growth factor-like isoform X1 [K16691]

The pathway described above: Hippo signaling pathway - fly - Armigeres subalbatus
KEGG pathway asua04391
Class: Environmental Information Processing > Signal transduction
